MapMan bin: Protein modification > acetylation > NatB N-terminal acetylase complex > auxiliary component NAA25
Species: Populus trichocarpa
Database: MapMan bin assignment (PLAZA 5.0)
Identifier: 18.2.2.2
Parent bin: Protein modification > acetylation > NatB N-terminal acetylase complex

Genes assigned to this bin (1):
- LOC7464715 (N-terminal acetyltransferase B complex auxiliary subunit NAA25)
